L-threonine biosynthesis in Candidatus Nitrosocosmicus arcticus

Class: Amino-acid biosynthesis. Proteins placed by automatic annotation (unreviewed entries).

Sub-pathway: L-threonine from L-aspartate
Step 1 of 5: aspartate kinase (EC 2.7.2.4). Genes: thrA (NARC_30194, A0A557SXZ2)
  L-aspartate + ATP = 4-phospho-L-aspartate + ADP [RHEA:23776]
Step 4 of 5: homoserine kinase (EC 2.7.1.39). Genes: thrB (NARC_130105, A0A557ST18)
  L-homoserine + ATP = O-phospho-L-homoserine + ADP + H(+) [RHEA:13985]

Not placed at a step:
Other members. Genes: hom (NARC_110057, A0A557STD3), asd (NARC_30064, A0A557SXL5)
